Pathway: RNA degradation - Parabacteroides faecis
KEGG pathway pfai03018
Organism: Parabacteroides faecis (Prokaryotes > Bacteria > Bacteroidota > Parabacteroides)
Genes are placed on KEGG's reference pathway by orthology. The organism may not use every step.
Class: Genetic Information Processing > Folding, sorting and degradation

Genes
- eno (NXY11_24470): phosphopyruvate hydratase [K01689; EC 4.2.1.11]
- eno (NXY11_26180): phosphopyruvate hydratase [K01689; EC 4.2.1.11]
- pnp (NXY11_19945): polyribonucleotide nucleotidyltransferase [K00962; EC 2.7.7.8]
- NXY11_03420: DEAD/DEAH box helicase [K11927; EC 5.6.2.7]
- NXY11_04885: DEAD/DEAH box helicase [K11927; EC 5.6.2.7]
- rnr (NXY11_22640): ribonuclease R [K12573; EC 3.1.13.1]
- NXY11_20670: DEAD/DEAH box helicase [K05592; EC 5.6.2.7]
- recQ (NXY11_25915): DNA helicase RecQ [K03654; EC 5.6.2.4]
- recQ (NXY11_03415): DNA helicase RecQ [K03654; EC 5.6.2.4]
- NXY11_07625: RecQ family ATP-dependent DNA helicase [K03654; EC 5.6.2.4]
- rho (NXY11_04880): transcription termination factor Rho [K03628]
- rny (NXY11_14140): ribonuclease Y [K18682; EC 3.1.-.-]
- pfkA (NXY11_16570): 6-phosphofructokinase [K00850; EC 2.7.1.11]
- dnaK (NXY11_00995): molecular chaperone DnaK [K04043]
- groL (NXY11_15925): chaperonin GroEL [K04077; EC 5.6.1.7]
- NXY11_15735: RNA degradosome polyphosphate kinase [K00937; EC 2.7.4.1]
- NXY11_15175: CCA tRNA nucleotidyltransferase [K00970; EC 2.7.7.19]
